fatty acid β-oxidation II (peroxisome)

Organism: Zea mays P39
Source: MaizeGDB_E2P2_P39 E2P2 pathway table (computationally predicted pathway/genome database)

Identifier: PWY-5136
Synonyms: fatty acid β-oxidation II (plants)
Pathway class: Fatty Acid Degradation
Part of: superpathway of glyoxylate cycle and fatty acid degradation
Linked pathways: a (2E)-2-enoyl-CoA -> fatty acid β-oxidation III (unsaturated, odd number); a 2,3,4-saturated (3S)-3-hydroxyacyl-CoA -> unsaturated, even numbered fatty acid β-oxidation
Evidence in the reference record: computational

Summary (from the reference record of this pathway):
The major site for fatty acid β-oxidation in animal cells is the mitochondrion. In plant cells, on the other side, the major sites are the peroxisome and glyoxysome (a specialized peroxisome found only in germinating seeds). The mitochondrion is also active, but is most likely reponsible only for degradation of branched-chain fatty acids. Another major difference lies in the structure of the enzymes. In animal mitochondria each enzyme of β-oxidation is a separate soluble protein. In contrast, plant peroxisomes and glyoxysomes contain multifunctional proteins (MFP) that catalyze multiple steps of the pathway. The main biochemical difference between the animal and bacterial β-oxidation pathway (see fatty acid β-oxidation I (generic)) and the plant peroxisomal counterpart lies in the first step, which converts an acyl-CoA to a (2E)-2-enoyl-CoA. In bacteria or animal mitochondria, this reaction is catalyzed by acyl-CoA dehydrogenase. The electrons removed by the oxidation pass through the respiratory chain to oxygen, generating water as the final product. In plant peroxisomes, this reaction is catalyzed by short-chain acyl-CoA oxidase. The electrons pass directly to oxygen and produce hydrogen peroxide, which is immediately cleaved by peroxisomal catalases. It is still debated whether fatty acids are activated to acyl-CoAs prior or after their transportation into peroxisomes. Two peroxisomal acyl-CoA synthetases have been recently identified and characterized from Arabidopsis thaliana [PMID 12366803]. Both enzymes are able to activate the full spectrum of fatty acids naturally found in the seed, and both genes are strongly induced during seed germination. These observations suggest that the two peroxisomal enzymes are involved in the fatty acid β-oxidation pathway.

Steps:
1. a 2,3,4-saturated fatty acid + coenzyme A + ATP => a 2,3,4-saturated fatty acyl CoA + diphosphate + AMP (EC 6.2.1; ACYLCOASYN-RXN)
   no enzyme is linked to this step in the database
2. a 2,3,4-saturated fatty acyl CoA + dioxygen => a (2E)-2-enoyl-CoA + hydrogen peroxide (EC 1.3.3.6; RXN-11026)
   enzyme: acyl-CoA oxidase, encoded by Zm00040ab018170, Zm00040ab089170, Zm00040ab131350, Zm00040ab158110, Zm00040ab178160, Zm00040ab180870, Zm00040ab277060, Zm00040ab277070, Zm00040ab300290, Zm00040ab337930, Zm00040ab400060, Zm00040ab403700
3. a (2E)-2-enoyl-CoA + H2O <=> a 2,3,4-saturated (3S)-3-hydroxyacyl-CoA (EC 4.2.1.17; ENOYL-COA-HYDRAT-RXN)
   enzyme: enoyl-CoA hydratase, encoded by Zm00040ab024340, Zm00040ab123820, Zm00040ab123860, Zm00040ab124700, Zm00040ab217560, Zm00040ab253420, Zm00040ab253430, Zm00040ab266030, Zm00040ab266040, Zm00040ab304120, Zm00040ab338910, Zm00040ab362580, Zm00040ab435800
4. a 2,3,4-saturated (3S)-3-hydroxyacyl-CoA + NAD+ <=> a 2,3,4-saturated 3-oxoacyl-CoA + NADH + H+ (EC 1.1.1.35; OHACYL-COA-DEHYDROG-RXN)
   enzyme: 3-hydroxyacyl-CoA dehydrogenase, encoded by Zm00040ab124700, Zm00040ab217560, Zm00040ab253420, Zm00040ab253430, Zm00040ab304120, Zm00040ab362580, Zm00040ab393230
5. a 2,3,4-saturated 3-oxoacyl-CoA + coenzyme A => a 2,3,4-saturated fatty acyl CoA + acetyl-CoA (EC 2.3.1.16; KETOACYLCOATHIOL-RXN)
   enzyme: acetyl-CoA C-acyltransferase, encoded by Zm00040ab100020, Zm00040ab100730, Zm00040ab119470, Zm00040ab139280, Zm00040ab139300, Zm00040ab183560, Zm00040ab187020, Zm00040ab199640, Zm00040ab237070, Zm00040ab276240, Zm00040ab354750, Zm00040ab398000

Genes (38): Zm00040ab018170, Zm00040ab089170, Zm00040ab131350, Zm00040ab158110, Zm00040ab178160, Zm00040ab180870, Zm00040ab277060, Zm00040ab277070, Zm00040ab300290, Zm00040ab337930, Zm00040ab400060, Zm00040ab403700, Zm00040ab024340, Zm00040ab123820, Zm00040ab123860, Zm00040ab124700, Zm00040ab217560, Zm00040ab253420, Zm00040ab253430, Zm00040ab266030, Zm00040ab266040, Zm00040ab304120, Zm00040ab338910, Zm00040ab362580, Zm00040ab435800, Zm00040ab393230, Zm00040ab100020, Zm00040ab100730, Zm00040ab119470, Zm00040ab139280, Zm00040ab139300, Zm00040ab183560, Zm00040ab187020, Zm00040ab199640, Zm00040ab237070, Zm00040ab276240, Zm00040ab354750, Zm00040ab398000
